Protoheme biosynthesis in Phialocephala subalpina

Class: Porphyrin-containing compound metabolism. Proteins placed by automatic annotation (unreviewed entries).

Sub-pathway: protoheme from protoporphyrin-IX
Step 1 of 1: protoporphyrin ferrochelatase (EC 4.98.1.1). Genes: PAC_13920 (A0A1L7XG49)
  heme b + 2 H(+) = protoporphyrin IX + Fe(2+) [RHEA:22584]
